CTP biosynthesis via de novo pathway in Georgenia muralis

Class: Pyrimidine metabolism. Proteins placed by automatic annotation (unreviewed entries).

Sub-pathway: UDP from UMP (UMPK route)
Step 1 of 1: UMP kinase (EC 2.7.4.22). Genes: pyrH (EDD32_2342, A0A3N4Z9C6)
  UMP + ATP = UDP + ADP [RHEA:24400]

Sub-pathway: CTP from UDP
Step 2 of 2: CTP synthase (glutamine hydrolyzing) (EC 6.3.4.2). Genes: pyrG (EDD32_2490, A0A3N4Z6L9)
  UTP + L-glutamine + ATP + H2O = CTP + L-glutamate + ADP + phosphate + 2 H(+) [RHEA:26426]
  L-glutamine + H2O = L-glutamate + NH4(+) [RHEA:15889]
  UTP + NH4(+) + ATP = CTP + ADP + phosphate + 2 H(+) [RHEA:16597]
